Arginine and proline metabolism - Armigeres subalbatus
KEGG pathway asua00330
Organism: Armigeres subalbatus (Eukaryotes > Animals > Insects > Diptera)
The steps and any description are KEGG's general ones. This genome's genes are matched to them by orthology.
Class: Metabolism > Amino acid metabolism

[Proline metabolism (module M00972, complete in this genome)]
1) L-Ornithine <=> L-Glutamate 5-semialdehyde. L-Ornithine + 2-Oxoglutarate <=> L-Glutamate 5-semialdehyde + L-Glutamate (R00667, EC 2.6.1.13). Catalysed by ornithine--oxo-acid transaminase: Oat (134225495).
2) L-Glutamate 5-semialdehyde <=> (S)-1-Pyrroline-5-carboxylate. L-Glutamate 5-semialdehyde <=> (S)-1-Pyrroline-5-carboxylate + H2O (R03314). Non-enzymatic.
3) (S)-1-Pyrroline-5-carboxylate <=> L-Proline. L-Proline + NAD+ <=> (S)-1-Pyrroline-5-carboxylate + NADH + H+ (R01248, EC 1.5.1.2). Catalysed by pyrroline-5-carboxylate reductase: P5cr (134206703), 134215656, 134215917. Alternatively: L-Proline + NADP+ <=> (S)-1-Pyrroline-5-carboxylate + NADPH + H+ (R01251, EC 1.5.1.2). Catalysed by pyrroline-5-carboxylate reductase: P5cr, 134215656, 134215917.
4) L-Proline => (S)-1-Pyrroline-5-carboxylate. L-Proline + Quinone <=> (S)-1-Pyrroline-5-carboxylate + Hydroquinone (R01253, EC 1.5.5.2). Catalysed by proline dehydrogenase: slgA (134220288).

[Proline biosynthesis, glutamate => proline (module M00015, complete in this genome)]
1) L-Glutamate => L-Glutamyl 5-phosphate. ATP + L-Glutamate <=> ADP + L-Glutamyl 5-phosphate (R00239, EC 2.7.2.11). Catalysed by delta-1-pyrroline-5-carboxylate synthetase: P5CS (134224938).
2) L-Glutamyl 5-phosphate => L-Glutamate 5-semialdehyde. L-Glutamate 5-semialdehyde + Orthophosphate + NADP+ <=> L-Glutamyl 5-phosphate + NADPH + H+ (R03313, EC 1.2.1.41). Catalysed by delta-1-pyrroline-5-carboxylate synthetase: P5CS.
3) L-Glutamate 5-semialdehyde <=> (S)-1-Pyrroline-5-carboxylate. L-Glutamate 5-semialdehyde <=> (S)-1-Pyrroline-5-carboxylate + H2O (R03314). Non-enzymatic.
4) (S)-1-Pyrroline-5-carboxylate <=> L-Proline. Reaction R01251 (P5cr, 134215656, 134215917), as in step 3 of module M00972.

[Polyamine biosynthesis, arginine => ornithine => putrescine (module M00134, complete in this genome)]
1) L-Arginine => L-Ornithine. L-Arginine + H2O <=> L-Ornithine + Urea (R00551, EC 3.5.3.1). Catalysed by arginase: arg (134217907).
2) L-Ornithine => Putrescine. L-Ornithine <=> Putrescine + CO2 (R00670, EC 4.1.1.17). Catalysed by ornithine decarboxylase: 134214505, 134220477, 134224166, 134224169, 134227110, 134227678.

[GABA biosynthesis, eukaryotes, putrescine => GABA (module M00135, complete in this genome)]
1) Putrescine => N-Acetylputrescine. Reaction R01156. No gene is listed for this step.
2) N-Acetylputrescine => N4-Acetylaminobutanal. N-Acetylputrescine + H2O + Oxygen <=> N4-Acetylaminobutanal + Ammonia + Hydrogen peroxide (R04025, EC 1.4.3.4). Catalysed by monoamine oxidase: shps (134224064).
3) N4-Acetylaminobutanal => 4-Acetamidobutanoate. N4-Acetylaminobutanal + NAD+ + H2O <=> 4-Acetamidobutanoate + NADH + H+ (R05050, EC 1.2.1.3). Catalysed by aldehyde dehydrogenase (NAD+): 134211511, 134213118, 134217272, 134217273, Aldh (134223851), 134227156; aldehyde dehydrogenase family 7 member A1: Aldh7A1 (134205351).
4) 4-Acetamidobutanoate => 4-Aminobutanoate. Reaction R01987. No gene is listed for this step.

[Polyamine biosynthesis, arginine => agmatine => putrescine => spermidine (module M00133, partly present)]
1) L-Arginine => Agmatine. Reaction R00566. No gene is listed for this step.
2) Agmatine => Putrescine. Reaction R01157. No gene is listed for this step.
3) New starting compound: S-Adenosyl-L-methionine => S-Adenosylmethioninamine. S-Adenosyl-L-methionine + H+ <=> S-Adenosylmethioninamine + CO2 (R00178, EC 4.1.1.50). Catalysed by S-adenosylmethionine decarboxylase: 134203658, 134212537.
4) S-Adenosylmethioninamine + Putrescine => Spermidine. S-Adenosylmethioninamine + Putrescine <=> 5'-Methylthioadenosine + Spermidine (R01920, EC 2.5.1.16). Catalysed by spermidine synthase: SpdS (134227952).

[Further reactions]
* L-Glutamate 5-semialdehyde => L-Glutamate. L-Glutamate 5-semialdehyde + NADP+ + H2O <=> L-Glutamate + NADPH + H+ (R13148, EC 1.2.1.88). Catalysed by 1-pyrroline-5-carboxylate dehydrogenase: P5CDh1 (134223573).
* L-Arginine => L-Arginine phosphate. ATP + L-Arginine <=> ADP + L-Arginine phosphate (R00554, EC 2.7.3.3). Catalysed by arginine kinase: 134210215, 134224015.
* L-Arginine => N(omega)-Hydroxyarginine. L-Arginine + Oxygen + NADPH + H+ <=> N(omega)-Hydroxyarginine + NADP+ + H2O (R00558, EC 1.14.13.39). Catalysed by nitric-oxide synthase, brain: Nos (134213609).
* N(omega)-Hydroxyarginine => Nitric oxide. NADPH + 2 N(omega)-Hydroxyarginine + 2 Oxygen + H+ <=> NADP+ + 2 Nitric oxide + 2 L-Citrulline + 2 H2O (R00111, EC 1.14.13.39). Catalysed by nitric-oxide synthase, brain: Nos.
* 4-Aminobutanoate => Homocarnosine. Homocarnosine + H2O <=> 4-Aminobutanoate + L-Histidine (R01992, EC 3.4.13.18). Catalysed by cytosolic nonspecific dipeptidase: Cndp2 (134218222).
* 4-Aminobutyraldehyde => 4-Aminobutanoate. 4-Aminobutyraldehyde + NADP+ + H2O <=> 4-Aminobutanoate + NADPH + H+ (R01986, EC 1.2.1.3). Catalysed by aldehyde dehydrogenase (NAD+): 134211511, 134213118, 134217272, 134217273, Aldh, 134227156; aldehyde dehydrogenase family 7 member A1: Aldh7A1.
* 4-Aminobutyraldehyde => 4-Aminobutanoate. 4-Aminobutyraldehyde + NAD+ + H2O <=> 4-Aminobutanoate + NADH + H+ (R02549, EC 1.2.1.3). Catalysed by aldehyde dehydrogenase (NAD+): 134211511, 134213118, 134217272, 134217273, Aldh, 134227156; aldehyde dehydrogenase family 7 member A1: Aldh7A1.
* Putrescine => N-Acetylputrescine. Acetyl-CoA + Putrescine <=> CoA + N-Acetylputrescine (R01154, EC 2.3.1.57). Catalysed by diamine N-acetyltransferase: 134219920.
* S-Adenosylmethioninamine + Spermidine => Spermine. S-Adenosylmethioninamine + Spermidine <=> 5'-Methylthioadenosine + Spermine (R02869, EC 2.5.1.22). Catalysed by spermine synthase: Sms (134211525).
* Spermine => Spermidine. Spermine + Oxygen + H2O <=> Spermidine + 3-Aminopropanal + Hydrogen peroxide (R09076, EC 1.5.3.16). Catalysed by spermine oxidase: 134203328, 134211087, 134215372, 134224433, 134224434, 134225824.
* L-Glutamate 5-semialdehyde => L-Glutamate. L-Glutamate 5-semialdehyde + NAD+ + H2O <=> L-Glutamate + NADH + H+ (R00245, EC 1.2.1.88). Catalysed by 1-pyrroline-5-carboxylate dehydrogenase: P5CDh1.
* (S)-1-Pyrroline-5-carboxylate => L-Glutamate. (S)-1-Pyrroline-5-carboxylate + NAD+ + 2 H2O <=> L-Glutamate + NADH + H+ (R00707, EC 1.2.1.88). Catalysed by 1-pyrroline-5-carboxylate dehydrogenase: P5CDh1.
* L-Proline => Hydroxyproline. L-Proline + 2-Oxoglutarate + Oxygen <=> Hydroxyproline + Succinate + CO2 (R01252, EC 1.14.11.2). Catalysed by prolyl 4-hydroxylase: 134205547, 134208691, 134208764.
* L-1-Pyrroline-3-hydroxy-5-carboxylate => Hydroxyproline. Hydroxyproline + NAD+ <=> L-1-Pyrroline-3-hydroxy-5-carboxylate + NADH + H+ (R03291, EC 1.5.1.2). Catalysed by pyrroline-5-carboxylate reductase: P5cr, 134215656, 134215917.
* L-1-Pyrroline-3-hydroxy-5-carboxylate => Hydroxyproline. Hydroxyproline + NADP+ <=> L-1-Pyrroline-3-hydroxy-5-carboxylate + NADPH + H+ (R03293, EC 1.5.1.2). Catalysed by pyrroline-5-carboxylate reductase: P5cr, 134215656, 134215917.
* L-4-Hydroxyglutamate semialdehyde => L-erythro-4-Hydroxyglutamate. L-erythro-4-Hydroxyglutamate + NADH + H+ <=> L-4-Hydroxyglutamate semialdehyde + NAD+ + H2O (R05051, EC 1.2.1.88). Catalysed by 1-pyrroline-5-carboxylate dehydrogenase: P5CDh1.
* L-erythro-4-Hydroxyglutamate => (4R)-4-Hydroxy-2-oxoglutarate. L-erythro-4-Hydroxyglutamate + 2-Oxoglutarate <=> (4R)-4-Hydroxy-2-oxoglutarate + L-Glutamate (R05052, EC 2.6.1.1). Catalysed by aspartate aminotransferase, cytoplasmic: Got1 (134226252); aspartate aminotransferase, mitochondrial: Got2 (134212489).
* L-1-Pyrroline-3-hydroxy-5-carboxylate => L-erythro-4-Hydroxyglutamate. L-1-Pyrroline-3-hydroxy-5-carboxylate + NAD+ + 2 H2O <=> L-erythro-4-Hydroxyglutamate + NADH + H+ (R04444, EC 1.2.1.88). Catalysed by 1-pyrroline-5-carboxylate dehydrogenase: P5CDh1.
* L-1-Pyrroline-3-hydroxy-5-carboxylate => L-erythro-4-Hydroxyglutamate. L-1-Pyrroline-3-hydroxy-5-carboxylate + NADP+ + 2 H2O <=> L-erythro-4-Hydroxyglutamate + NADPH + H+ (R04445, EC 1.2.1.88). Catalysed by 1-pyrroline-5-carboxylate dehydrogenase: P5CDh1.
* D-Proline => 1-Pyrroline-2-carboxylate. D-Proline + Oxygen <=> 1-Pyrroline-2-carboxylate + Hydrogen peroxide (R02894, EC 1.4.3.3). Catalysed by D-amino-acid oxidase: 134224817, 134224818.
* Peptide => L-Proline. Peptide + H2O <=> L-Proline + Peptide (R00135, EC 3.4.11.5). Catalysed by cytosol aminopeptidase: 134216899, 134216992, 134217435.

[Modules complete in this genome]
* Polyamine biosynthesis, arginine => ornithine => putrescine (M00134)
* GABA biosynthesis, eukaryotes, putrescine => GABA (M00135)
* Proline biosynthesis, glutamate => proline (M00015)
* Proline degradation, proline => glutamate (M00970)
* Proline metabolism (M00972)
